RNA biosynthesis > transcriptional regulation > NF-Y transcription factor complex > component NF-YC
Ananas comosus, MapMan bin assignment (PLAZA 5.0)

Identifier: 15.5.49.3
Parent bin: RNA biosynthesis > transcriptional regulation > NF-Y transcription factor complex

Genes assigned to this bin (5):
- Aco003657
- Aco006602
- LOC109706956 (nuclear transcription factor Y subunit C-6-like)
- LOC109712251 (nuclear transcription factor Y subunit C-6-like)
- LOC109727318 (nuclear transcription factor Y subunit C-2-like)
